DNA damage response > homologous recombination repair (HR) > Smc5-Smc6 complex > NSE2-SMC5-SMC6 subcomplex > component SMC5
Cardamine hirsuta, MapMan bin assignment (PLAZA 5.0)

Identifier: 14.3.6.1.1
Parent bin: DNA damage response > homologous recombination repair (HR) > Smc5-Smc6 complex > NSE2-SMC5-SMC6 subcomplex

Genes assigned to this bin (1):
- CARHR197390
